Redox homeostasis > thiol-based redox regulation > thioredoxin reductase activities > ferredoxin-dependent thioredoxin reductase (FTR) complex > subunit beta
Brassica oleracea, MapMan bin assignment (PLAZA 5.0)

Identifier: 10.4.1.2.2
Parent bin: Redox homeostasis > thiol-based redox regulation > thioredoxin reductase activities > ferredoxin-dependent thioredoxin reductase (FTR) complex

Genes assigned to this bin (1):
- BolC4t26254H
